Organism: Nicotiana sylvestris
Source: PlantRegMap (part 2 of 2)

Genes with the motif in their promoter, continued:
LOC104217423, LOC104212864, LOC104227756, LOC104229482, LOC104214369, LOC104241022, LOC104218278, LOC104247818, LOC104216567, LOC104213128, LOC104232001, LOC104225989, LOC104226699, LOC104247853, LOC104224214, LOC104246752, LOC104211528, LOC104243158, LOC104214737, LOC104218922, LOC104225252, LOC104239395, LOC104235537, LOC104214872, LOC104236620,
LOC104242675, LOC104212011, LOC104237163, LOC104219822, LOC104223660, LOC104230821, LOC104233064, LOC104231271, LOC104226131, LOC104211489, LOC104247116, LOC104224225, LOC104224714, LOC104218203, LOC104223999, LOC104237392, LOC104246985, LOC104226838, LOC104215319, LOC104247590, LOC104239529, LOC104232701, LOC104217064, LOC104244301, LOC104232529,
LOC104224212, LOC104237337, LOC104222948, LOC104221160, LOC104238260, LOC104241083, LOC104229249, LOC104214216, LOC104239006, LOC104231570, LOC104230382, LOC104233039, LOC104228221, LOC104213390, LOC104240870, LOC104227445, LOC104229990, LOC104235802, LOC104228615, LOC104234433, LOC104222486, LOC104234621, LOC104248646, LOC104245278, LOC104225062,
LOC104212811, LOC104234607, LOC104211019, LOC104212059, LOC104242584, LOC104223395, LOC104246834, LOC104248961, LOC104225073, LOC104244116, LOC104234068, LOC104211968, LOC104232673, LOC104249852, LOC104232093, LOC104214920, LOC104219535, LOC104245585, LOC104232067, LOC104242740, LOC104220092, LOC104213407, LOC104236397, LOC104212855, LOC104246698,
LOC104223068, LOC104242642, LOC104232345, LOC104218763, LOC104229716, LOC104232576, LOC104244043, LOC104237062, LOC104213674, LOC104214090, LOC104233951, LOC104239119, LOC104226520, LOC104216545, LOC104233882, LOC104239059, LOC104227452, LOC104244479, LOC104241064, LOC104236812, LOC104221156, LOC104240209, LOC104229097, LOC104213090, LOC104210466,
LOC104212033, LOC104245783, LOC104217940, LOC104239164, LOC104232089, LOC104226275, LOC104211519, LOC104214449, LOC104240404, LOC104224537, LOC104241910, LOC104210331, LOC104225204, LOC104238129, LOC104230884, LOC104230133, LOC104244040, LOC104247954, LOC104212551, LOC104234245, LOC104218879, LOC104231196, LOC104240223, LOC104225507, LOC104246578,
LOC104235711, LOC104232649, LOC104230859, LOC104234249, LOC104232248, LOC104219185, LOC104214524, LOC104243742, LOC104219187, LOC104236603, LOC104246437, LOC104225908, LOC104242362, LOC104217931, LOC104215295, LOC104231336, LOC104225504, LOC104250189, LOC104236364, LOC104229075, LOC104217754, LOC104212424, LOC104240201, LOC104241462, LOC104226254,
LOC104224366, LOC104215936, LOC104221504, LOC104247832, LOC104234805, LOC104237493, LOC104239499, LOC104230806, LOC104215661, LOC104229488, LOC104218277, LOC104240409, LOC104221436, LOC104220691, LOC104249574, LOC104233828, LOC104237352, LOC104248035, LOC104218197, LOC104223218, LOC104239324, LOC104237946, LOC104236874, LOC104244285, LOC104247862,
LOC104218984, LOC104213875, LOC104242475, LOC104244123, LOC104243705, LOC104244769, LOC104233160, LOC104233896, LOC104242458, LOC104224442, LOC104227170, LOC104219878, LOC104239101, LOC104211217, LOC104241937, LOC104217960, LOC104240021, LOC104242708, LOC104211223, LOC104245117, LOC104214549, LOC104247099, LOC104248980, LOC104219418, LOC104210799,
LOC104242932, LOC104218929, LOC104237187, LOC104210220, LOC104237268, LOC104231749, LOC104236701, LOC104223751, LOC104215172, LOC104246180, LOC104241752, LOC104234548, LOC104235009, LOC104223796, LOC104247436, LOC104211839, LOC104227503, LOC104236859, LOC104223461, LOC104244430, LOC104220305, TRNAG-GCC, LOC104222815, LOC104215663, LOC104226668,
LOC104232603, LOC104224347, LOC104226261, LOC104213195, LOC104244117, LOC104230331, LOC104216873, LOC104233280, LOC104223886, LOC104223926, LOC104217936, LOC104248322, LOC104245420, LOC104212242, LOC104232379, LOC104213902, LOC104241556, LOC104221360, LOC104227674, LOC104231818, LOC104234992, TRNAR-CCU, LOC104232654, LOC104219979, LOC104226052,
LOC104245078, LOC104220000, LOC104235181, LOC104216381, LOC104228230, LOC104230685, LOC104245821, LOC104225893, LOC104238167, LOC104241759, LOC104240000, LOC104246944, LOC104211904, LOC104240865, LOC104211964, LOC104228416, LOC104212104, LOC104221314, LOC104237900, LOC104226174, LOC104249916, LOC104215779, LOC104236085, LOC104224754, LOC104239128,
LOC104249886, LOC104242417, LOC104248306, LOC104241077, LOC104219703, LOC104234876, LOC104221722, LOC104220163, LOC104219777, LOC104216728, LOC104210224, LOC104241060, LOC104218289, LOC104236709, TRNAF-GAA, LOC104215782, LOC104220861, LOC104249744, LOC104245673, LOC104216280, LOC104210278, LOC104213538, LOC104216404, LOC104232216, LOC104231232,
LOC104236252, LOC104212635, LOC104237209, LOC104232333, LOC104246955, LOC104242575, LOC104224229, LOC104240410, LOC104238854, LOC104218808, LOC104218575, LOC104248298, LOC104243208, LOC104227953, LOC104247320, LOC104211743, LOC104225177, LOC104223132, LOC104221511, LOC104219065, LOC104218054, LOC104217880, LOC104245814, LOC104250059, LOC104239014,
LOC104246210, LOC104224040, LOC104243303, LOC104249503, LOC104248671, LOC104248577, LOC104246337, LOC104241851, LOC104213612, LOC104246993, LOC104246005, LOC104230121, LOC104224575, LOC104247874, LOC104244345, LOC104228895, LOC104232466, LOC104243518, LOC104218536, LOC104218502, LOC104243484, LOC104211021, LOC104229352, LOC104221195, LOC104214825,
LOC104213389, LOC104235249, LOC104213802, LOC104220695, LOC104222249, LOC104234409, LOC104248954, LOC104244381, LOC104211534, LOC104228492, LOC104211123, LOC104229450, LOC104231436, LOC104222373, LOC104224684, LOC104213574, LOC104236094, LOC104232172, LOC104247205, LOC104242181, LOC104234111, LOC104245996, LOC104245414, LOC104216203, LOC104214788,
LOC104230461, LOC104230305, LOC104234507, LOC104214484, LOC104243475, LOC104240710, LOC104226717, LOC104211044, LOC104227246, LOC104210311, LOC104240268, LOC104238533, LOC104243559, LOC104211776, LOC104239770, LOC104221516, LOC104210147, LOC104230657, LOC104238883, LOC104217270, LOC104236501, TRNAD-GUC, LOC104244658, LOC104214044, LOC104228752,
LOC104232313, LOC104232589, LOC104240821, LOC104249023, LOC104229530, LOC104241346, LOC104224017, LOC104240004, LOC104237057, LOC104215008, LOC104245961, LOC104222396, LOC104218937, LOC104224653, LOC104229499, LOC104218573, LOC104243911, LOC104219286, LOC104221106, LOC104243876, LOC104216060, LOC104248931, LOC104236593, LOC104213218, LOC104215445,
LOC104231188, LOC104211027, LOC104230395, LOC104249930, LOC104217475, LOC104235575, LOC104229237, LOC104227520, LOC104248982, LOC104209938, LOC104243445, LOC104226033, LOC104217549, LOC104216867, LOC104225690, LOC104247444, LOC104235629, LOC104240211, LOC104248493, LOC104244621, LOC104243985, LOC104234157, LOC104236425, LOC104237220, LOC104245801,
LOC104232898, LOC104225150, LOC104245725, LOC104239617, LOC104216108, LOC104227629, LOC104211312, LOC104224237, LOC104219934, LOC104213499, LOC104244213, LOC104221589, LOC104233131, LOC104217864, LOC104218682, LOC104237924, TRNAI-AAU, LOC104235880, LOC104214790, LOC104242406, LOC104216919, LOC104230485, LOC104221930, LOC104243771, LOC104237234,
LOC104242898, LOC104221661, LOC104220783, LOC104214614, LOC104247661, LOC104212236, LOC104216095, LOC104238484, LOC104229891, LOC104242335, LOC104217677, LOC104235307, LOC104242963, LOC104226972, LOC104229371, LOC104248571, LOC104213482, LOC104224609, LOC104230548, LOC104216812, LOC104210969, LOC104235883, LOC104214427, LOC104221125, TRNAM-CAU,
LOC104210205, LOC104220612, LOC104217477, LOC104238319, LOC104235331, LOC104227211, LOC104217077, TRNAH-GUG, LOC104244350, LOC104235702, LOC104240200, LOC104216702, LOC104218310, LOC104243586, LOC104226438, LOC104238761, LOC104218571, LOC104217428, LOC104241348, LOC104214015, LOC104217830, LOC104244415, LOC104227541, LOC104247007, LOC104216339,
LOC104215173, LOC104237993, LOC104241123, LOC104225967, LOC104231744, LOC104230611, LOC104227549, LOC104243114, LOC104237556, LOC104244412, LOC104222375, LOC104243766, LOC104226452, LOC104216838, LOC104235412, LOC104229879, LOC104240553, LOC104249958, LOC104242303, LOC104242153, LOC104216724, LOC104225807, LOC104214438, LOC104229747, LOC104224783,
LOC104210013, LOC104226138, LOC104210486, LOC104211967, LOC104245022, LOC104228170, LOC104248910, LOC104223409, LOC104240103, LOC104235793, LOC104223297, LOC104248959, LOC104236895, LOC104235162, LOC104243004, LOC104242993, LOC104217889, LOC104246170, LOC104232793, LOC104218483, LOC104211180, LOC104224466, LOC104246859, LOC104238317, LOC104222353,
LOC104214035, LOC104216186, LOC104220787, LOC104244482, LOC104245342, LOC104227585, LOC104239317, LOC104223871, LOC104240411, LOC104243466, LOC104213924, LOC104239745, LOC104248385, LOC104232600, LOC104238725, LOC104212645, LOC104248205, LOC104234572, LOC104212881, LOC104235654, LOC104241924, LOC104229501, LOC104229910, LOC104215502, LOC104213975,
LOC104238892, LOC104210478, LOC104214354, LOC104221270, LOC104228512, LOC104219794, LOC104235091, LOC104211789, LOC104228911, LOC104236563, LOC104239964, LOC104211386, LOC104222356, LOC104238440, LOC104214078, LOC104210305, LOC104247342, LOC104223112, LOC104223254, LOC104245871, LOC104222623, LOC104220807, LOC104237743, LOC104211268, LOC104211860,
LOC104237776, LOC104218447, LOC104221134, LOC104240960, LOC104220350, LOC104210902, LOC104245145, LOC104243330, LOC104210905, LOC104243703, LOC104235806, LOC104217316, LOC104226585, LOC104235093, LOC104245620, LOC104225734, LOC104235983, LOC104227682, LOC104234579, LOC104247875, LOC104235934, LOC104217607, LOC104210246, LOC104219971, LOC104221925,
LOC104217141, LOC104221691, LOC104248635, LOC104225468, LOC104248920, LOC104227261, LOC104217547, LOC104228724, LOC104217050, LOC104216292, LOC104242342, LOC104241039, LOC104221469, LOC104229139, LOC104233470, LOC104223345, LOC104228252, LOC104227380, LOC104215228, LOC104228195, LOC104233655, LOC104226867, LOC104236432, LOC104234201, LOC104219051,
LOC104215838, LOC104248294, LOC104249237, LOC104216716, LOC104210413, LOC104229108, LOC104241332, LOC104248309, LOC104224883, LOC104226752, LOC104246538, LOC104213466, LOC104218709, LOC104233434, LOC104211281, LOC104237010, TRNAL-CAA, LOC104248129, LOC104246070, LOC104230092, LOC104233321, LOC104224730, LOC104216177, LOC104222037, LOC104220952,
LOC104221184, LOC104235191, LOC104231214, LOC104246367, LOC104229279, LOC104213622, LOC104215596, LOC104217470, LOC104222626, LOC104227430, LOC104218964, LOC104246452, LOC104247029, LOC104245126, LOC104248515, LOC104231265, LOC104239991, LOC104247376, LOC104246813, LOC104247088, LOC104248101, LOC104220568, LOC104221150, LOC104222476, LOC104210911,
LOC104213848, LOC104241819, LOC104244225, LOC104241582, LOC104226108, LOC104213841, LOC104220520, LOC104226501, LOC104227245, LOC104222499, LOC104238299, LOC104216797, LOC104227453, LOC104247085, LOC104219496, LOC104224312, LOC104245013, LOC104246223, LOC104220080, LOC104229232, LOC104239938, LOC104235295, LOC104220312, LOC104214808, LOC104211337,
LOC104231328, LOC104222962, LOC104238374, LOC104213228, LOC104220587, LOC104243997, LOC104211680, LOC104248420, LOC104237799, LOC104220559, LOC104210987, LOC104239374, LOC104214267, LOC104215204, LOC104214888, LOC104217993, LOC104217915, LOC104214400, LOC104235572, LOC104217498, LOC104223786, LOC104231252, LOC104213704, LOC104236301, LOC104235564,
LOC104242886, LOC104233824, LOC104234889, LOC104242356, LOC104215357, LOC104227004, LOC104243332, LOC104238262, LOC104227824, LOC104217842, LOC104214463, LOC104222131, LOC104230991, LOC104240251, LOC104237817, LOC104228577, LOC104224391, LOC104215106, LOC104239322, LOC104217908, LOC104243026, LOC104218335, LOC104221756, LOC104219696, LOC104238351,
LOC104236192, LOC104244330, LOC104241848, LOC104237204, LOC104214200, LOC104218254, LOC104211261, LOC104224478, LOC104232683, LOC104247217, LOC104243925, LOC104224737, LOC104215557, LOC104234027, LOC104237101, LOC104240925, LOC104241125, LOC104240451, LOC104224064, LOC104223588, LOC104215151, LOC104229158, LOC104220791, LOC104238296, LOC104231372,
LOC104247601, LOC104229405, LOC104223279, LOC104239073, LOC104233187, LOC104210599, LOC104247526, LOC104242498, LOC104247868, LOC104216929, LOC104228893, LOC104240232, LOC104212845, LOC104212036, LOC104218110, LOC104237128, LOC104226676, LOC104219088, LOC104240097, LOC104243638, LOC104221675, LOC104226017, LOC104246792, LOC104210030, LOC104249155,
LOC104233522, LOC104218753, LOC104249123, LOC104234364, LOC104245884, LOC104231065, LOC104234223, LOC104213443, LOC104219998, LOC104213430, LOC104222097, LOC104218633, LOC104242443, LOC104213935, LOC104223883, LOC104219896, LOC104226886, LOC104231765, LOC104223913, LOC104217002, LOC104214232, LOC104210161, LOC104221570, LOC104230784, LOC104245746,
LOC104240663, LOC104230464, LOC104249136, LOC104226629, LOC104246657, LOC104227351, LOC104223008, LOC104228885, LOC104223229, LOC104243440, LOC104233371, LOC104232990, LOC104213498, LOC104228326, LOC104226155, LOC104249685, LOC104236870, LOC104239136, LOC104223750, LOC104232756, LOC104226601, LOC104215850, LOC104216531, LOC104239755, LOC104237269,
LOC104214020, LOC104246045, LOC104223070, LOC104226283, LOC104225762, LOC104233797, LOC104215015, LOC104221451, LOC104231449, LOC104220177, LOC104211264, LOC104224733, LOC104248561, LOC104239590, LOC104241069, LOC104214266, LOC104227355, LOC104219911, LOC104249287, LOC104219141, LOC104242287, LOC104218010, LOC104228603, LOC104218602, LOC104223759,
LOC104232075, LOC104224968, LOC104238862, LOC104242922, LOC104227829, LOC104250146, LOC104228261, LOC104213399, LOC104216070, LOC104237097, LOC104228249, LOC104236018, LOC104234640, LOC104226271, LOC104245760, LOC104244844, LOC104240372, LOC104244565, LOC104212227, LOC104211397, LOC104233035, LOC104235541, LOC104226232, LOC104239432, LOC104236216,
LOC104210578, LOC104218771, LOC104237146, LOC104211108, LOC104219768, LOC104232790, LOC104227675, LOC104216232, LOC104227947, LOC104236046, LOC104244703, LOC104224239, LOC104227036, LOC104225658, LOC104231154, LOC104247881, LOC104243388, LOC104225586, LOC104247625, LOC104246340, LOC104233453, LOC104248146, LOC104247161, LOC104210880, LOC104244747,
LOC104248023, LOC104232218, LOC104246226, LOC104249597, LOC104243975, LOC104238217, LOC104231552, LOC104241372, LOC104229183, LOC104225253, LOC104246672, LOC104228366, LOC104232239, LOC104239232, LOC104211003, LOC104211917, LOC104210703, LOC104221227, LOC104242097, LOC104227637, LOC104221143, LOC104217671, LOC104224331, LOC104235622, LOC104249523,
LOC104242366, LOC104243579, LOC104227720, LOC104248583, LOC104235949, LOC104228648, LOC104213757, LOC104246649, LOC104231545, LOC104214019, LOC104223651, LOC104240861, LOC104220046, LOC104217017, LOC104236136, TRNAC-GCA, LOC104215050, LOC104244931, LOC104227768, LOC104238202, LOC104216853, LOC104231717, LOC104243141, LOC104228720, LOC104227554,
LOC104234392, LOC104219883, LOC104242393, LOC104235784, LOC104220886, LOC104219774, LOC104223442, LOC104237805, LOC104219445, LOC104234565, LOC104222205, LOC104225147, LOC104236640, LOC104237987, LOC104213946, LOC104218863, LOC104245564, LOC104211580, LOC104249246, LOC104239719, LOC104232281, LOC104244272, LOC104227721, LOC104226854, LOC104228818,
LOC104233589, LOC104241911, LOC104229264, LOC104228176, LOC104240891, LOC104245135, LOC104233087, LOC104213064, LOC104237112, LOC104239593, LOC104240731, LOC104211631, LOC104245447, LOC104216397, LOC104227326, LOC104237747, LOC104232565, LOC104217495, LOC104216299, LOC104233281, LOC104218561, LOC104218996, LOC104236239, LOC104242489, LOC104220380,
LOC104227684, LOC104232930, LOC104226164, LOC104237166, LOC104214966, LOC104222656, LOC104235666, LOC104244890, LOC104238254, LOC104238170, LOC104213552, LOC104233832, LOC104215465, LOC104223091, LOC104220458, LOC104234312, LOC104246674, LOC104247896, LOC104234883, LOC104238441, LOC104240033, LOC104222524, LOC104243254, LOC104228606, LOC104238615,
LOC104222706, LOC104233466, LOC104237797, LOC104240967, LOC104217780, LOC104242699, LOC104242933, LOC104229600, LOC104230071, LOC104216045, LOC104227889, LOC104218837, LOC104247183, LOC104247074, LOC104233637, LOC104231730, LOC104228225, LOC104234893, LOC104227264, LOC104246917, LOC104244885, LOC104213308, LOC104225506, LOC104226841, LOC104246428,
LOC104224144, LOC104220782, LOC104243945, LOC104216467, LOC104231213, LOC104240128, LOC104215918, LOC104230625, LOC104223853, LOC104242934, LOC104230020, LOC104217809, LOC104222425, LOC104246678, LOC104231526, LOC104246896, LOC104236212, LOC104222061, LOC104247607, LOC104231135, LOC104228164, LOC104241718, LOC104237359, LOC104244049, LOC104220547,
LOC104220572, LOC104238297, LOC104212465, LOC104241849, LOC104240760, TRNAC-ACA, LOC104233860, LOC104228753, LOC104225135, LOC104247442, LOC104228828, LOC104211376, LOC104221814, LOC104247749, LOC104231468, LOC104218493, LOC104228168, LOC104216839, LOC104213468, LOC104245984, LOC104242789, LOC104228625, LOC104238272, LOC104246272, LOC104230597,
LOC104210658, LOC104248397, LOC104235166, LOC104243392, LOC104216268, LOC104245441, LOC104221015, LOC104236140, LOC104238228, LOC104237367, LOC104236919, LOC104239882, LOC104243777, LOC104224222, LOC104220532, LOC104246549, LOC104249210, LOC104220703, LOC104224009, LOC104217591, LOC104239904, LOC104246554, LOC104229284, LOC104224944, LOC104219163,
LOC104244599, LOC104244383, LOC104232376, LOC104248423, LOC104214811, LOC104246596, LOC104223527, LOC104219179, LOC104221145, LOC104244615, LOC104215313, LOC104231841, LOC104222672, LOC104242500, LOC104214337, LOC104213283, LOC104212063, LOC104234890, LOC104246384, LOC104241276, LOC104218212, LOC104210196, LOC104248281, LOC104225114, LOC104240894,
LOC104229875, LOC104215247, LOC104244159, LOC104233766, LOC104238329, LOC104232657, LOC104218934, LOC104235531, LOC104231507, LOC104236904, LOC104227116, LOC104233267, LOC104236489, LOC104246372, LOC104215438, LOC104233209, LOC104235853, LOC104242976, LOC104238435, LOC104230891, LOC104214371, LOC104229419, LOC104246067, LOC104228626, LOC104227281,
LOC104222740, LOC104239561, LOC104232322, LOC104247748, LOC104210776, LOC104243908, LOC104238752, LOC104226034, rpl33, LOC104239097, LOC104239736, LOC104246668, LOC104234854, LOC104249589, LOC104247460, LOC104235527, LOC104227115, LOC104233245, LOC104211407, LOC104224649, LOC104234334, LOC104231693, LOC104244748, LOC104234696, LOC104217195,
LOC104228286, LOC104226600, LOC104232969, LOC104223663, LOC104248947, LOC104220562, LOC104235125, LOC104235921, LOC104210244, LOC104250165, LOC104220297, LOC104222874, LOC104238534, LOC104241085, TRNAT-UGU, LOC104225679, LOC104246806, LOC104248594, LOC104242444, LOC104246556, LOC104240242, LOC104249206, LOC104214056, LOC104227234, LOC104218031,
LOC104237020, LOC104243508, LOC104248276, LOC104216411, LOC104225017, LOC104233665, LOC104221068, LOC104246172, LOC104237362, LOC104219469, LOC104243674, LOC104241564, LOC104217836, LOC104236335, LOC104239490, LOC104216697, LOC104241353, LOC104218184, LOC104235597, LOC104247739, LOC104244015, LOC104237343, LOC104222527, LOC104211446, LOC104248537,
LOC104217688, LOC104216129, LOC104227589, LOC104217048, LOC104225001, LOC104228924, LOC104233496, LOC104221135, LOC104222243, LOC104229852, LOC104229478, LOC104228137, LOC104211705, LOC104221262, LOC104215808, LOC104245091, LOC104238276, LOC104238174, LOC104231502, LOC104240261, LOC104211274, LOC104226068, LOC104212184, LOC104242810, LOC104216361,
LOC104213182, LOC104219980, LOC104211083, LOC104246519, LOC104240657, LOC104226074, LOC104248204, LOC104217982, LOC104229864, LOC104234494, LOC104220577, LOC104216956, LOC104228457, LOC104236795, LOC104211910, LOC104229293, LOC104216931, LOC104224632, LOC104216677, LOC104237133, LOC104222979, LOC104228255, LOC104221404, LOC104211195, LOC104217653,
LOC104234504, LOC104227204, LOC104238443, LOC104226857, LOC104249434, LOC104213020, LOC104231814, LOC104221892, LOC104220259, LOC104243157, LOC104227828, LOC104220976, LOC104213783, LOC104222533, LOC104234716, LOC104211310, LOC104229930, LOC104218107, LOC104246118, LOC104243968, LOC104239268, LOC104241342, LOC104225997, LOC104235441, LOC104242355,
LOC104248624, LOC104223219, LOC104217548, LOC104243863, LOC104246795

Regulon: LOC104229713 targets
